AMP biosynthesis via de novo pathway in Leptospira tipperaryensis

Class: Purine metabolism. Proteins placed by automatic annotation (unreviewed entries).

Sub-pathway: AMP from IMP
Step 1 of 2: adenylosuccinate synthase (EC 6.3.4.4). Genes: purA (A0128_15635, A0A1D7UZY9)
  IMP + L-aspartate + GTP = N(6)-(1,2-dicarboxyethyl)-AMP + GDP + phosphate + 2 H(+) [RHEA:15753]
Step 2 of 2: adenylosuccinate lyase (EC 4.3.2.2). Genes: A0128_13250 (A0A1D7UYS2)
  N(6)-(1,2-dicarboxyethyl)-AMP = fumarate + AMP [RHEA:16853]
  (2S)-2-[5-amino-1-(5-phospho-beta-D-ribosyl)imidazole-4-carboxamido]succinate = 5-amino-1-(5-phospho-beta-D-ribosyl)imidazole-4-carboxamide + fumarate [RHEA:23920]
